A KEGG organism pathway
Organism: Mycolicibacterium hassiacum (Prokaryotes > Bacteria > Actinomycetota > Mycolicibacterium)
The steps and any description are KEGG's general ones. This genome's genes are matched to them by orthology.

Genes:
ddpX (MHAS_03668): D-alanyl-D-alanine dipeptidase [K08641; EC 3.4.13.22]
ddl (MHAS_00958): D-alanine--D-alanine ligase [K01921; EC 6.3.2.4]
alr (MHAS_00354): Alanine racemase [K01775; EC 5.1.1.1]
murF (MHAS_01543): UDP-N-acetylmuramoyl-tripeptide--D-alanyl-D-alanine ligase [K01929; EC 6.3.2.10]
mraY (MHAS_01544): Phospho-N-acetylmuramoyl-pentapeptide-transferase [K01000; EC 2.7.8.13]
murG (MHAS_01547): UDP-N-acetylglucosamine--N-acetylmuramyl-(pentapeptide) pyrophosphoryl-undecaprenol N-acetylglucosamine transferase [K02563; EC 2.4.1.227]
vanYB (MHAS_02857): D-alanyl-D-alanine carboxypeptidase [K07260; EC 3.4.17.14]

The pathway described above: Vancomycin resistance - Mycolicibacterium hassiacum
KEGG pathway mhas01502
Class: Human Diseases > Drug resistance: antimicrobial
